FAD biosynthesis in Gordonia neofelifaecis NRRL B-59395

Class: Cofactor biosynthesis. Proteins placed by automatic annotation (unreviewed entries).

Sub-pathway: FAD from FMN
Step 1 of 1: FAD synthase (EC 2.7.7.2); riboflavin kinase (EC 2.7.1.26). Genes: SCNU_08443 (F1YIH4)
  FMN + ATP + H(+) = FAD + diphosphate [RHEA:17237]
  riboflavin + ATP = FMN + ADP + H(+) [RHEA:14357]
